Propanoate degradation in Klenkia soli

Class: Organic acid metabolism. Proteins placed by automatic annotation (unreviewed entries).

Member: aconitate hydratase (EC 4.2.1.3). Genes: SAMN05660199_03718 (A0A1H0S1P9)
  citrate = D-threo-isocitrate [RHEA:10336]
Member: 3-isopropylmalate dehydratase (EC 4.2.1.33). Genes: leuC (SAMN05660199_01613, A0A1H0HZ28)
  (2R,3S)-3-isopropylmalate = (2S)-2-isopropylmalate [RHEA:32287]
